One subsystem of EMBL GEMs Sulfurimonas hongkongensis AST 10, a genome-scale metabolic model of Sulfurimonas hongkongensis AST 10: 9 reactions and 7 genes.
The model file names no subsystems; reactions are grouped by the subsystem or pathway that their identifiers have in BiGG, VMH, KEGG or MetaCyc, so a group may be only a fragment of its pathway.

1. Acyl Carrier Protein Synthase, EC 3.6.1.-
   Coenzyme A + H2O -> 2 H+ + Pantetheine 4'-phosphate + Adenosine 3',5'-bisphosphate  (cytosol)
   Genes: WP_021288146.1

2. Futalosine synthase
   Chorismate + H+ + IMP + Phosphoenolpyruvate -> CO2 + 2 Phosphate + Pyruvate + Futalosine  (cytosol)

3. Futalosine hydrolase, EC 3.2.2.26
   H2O + Futalosine -> Hypoxanthine + De-hypoxanthine futalosine  (cytosol)

4. Dehypoxanthinylfutalosine cyclase
   2 S-Adenosyl-L-methionine + 2 Flavodoxin reduced + De-hypoxanthine futalosine -> 2 5'-Deoxyadenosine + 2 Flavodoxin semi oxidized + 2 L-Methionine + Cyclic de-hypoxanthine futalosine  (cytosol)
   Genes: WP_021287586.1 or WP_021288341.1

5. 1,4-dihydroxy-6-naphthoate synthase
   Cyclic de-hypoxanthine futalosine -> 1,4-Dihydroxy-2-naphthoate + D-Glyceraldehyde  (cytosol)
   Genes: WP_040766116.1

6. Hydroxymethylpyrimidine kinase (UTP)
   4-Amino-5-hydroxymethyl-2-methylpyrimidine + UTP -> 4-Amino-2-methyl-5-phosphomethylpyrimidine + H+ + UDP  (cytosol)
   Genes: WP_021287194.1

7. Hydroxymethylpyrimidine kinase (GTP)
   4-Amino-5-hydroxymethyl-2-methylpyrimidine + GTP -> 4-Amino-2-methyl-5-phosphomethylpyrimidine + GDP + H+  (cytosol)
   Genes: WP_021287194.1

8. 5,10-methylenetetrahydrofolate reductase (FADH2), EC 1.7.99.5
   Flavin adenine dinucleotide reduced + H+ + 5,10-Methylenetetrahydrofolate -> 5-Methyltetrahydrofolate + Flavin adenine dinucleotide oxidized  (cytosol)
   Genes: WP_021286952.1

9. Phosphopantothenate-cysteine ligase, EC 6.3.2.5
   D-4'-Phosphopantothenate + CTP + L-Cysteine -> N-((R)-4-Phosphopantothenoyl)-L-cysteine + CDP + H+ + Phosphate  (cytosol)
   Genes: WP_021286613.1

Subsystem: Vitamins and Cofactor Biosynthesis